Glycine, serine and threonine metabolism - Nanohaloarchaea archaeon SG9
KEGG pathway nac00260
Organism: Nanohaloarchaea archaeon SG9 (Prokaryotes > Archaea > Methanobacteriota > unclassified Nanohaloarchaea)
Derived from the reference map by orthology, which does not show that the pathway is active here.
Class: Metabolism > Amino acid metabolism

Serine is derived from 3-phospho-D-glycerate, an intermediate of glycolysis, and glycine is derived from serine. Threonine is an essential amino acid, which animals cannot synthesize. In bacteria and plants, threonine is derived from aspartate.

Reactions:
  L-Aspartate => 4-Phospho-L-aspartate. ATP + L-Aspartate <=> ADP + 4-Phospho-L-aspartate (R00480, EC 2.7.2.4). Catalysed by aspartate kinase: AQV86_03320.
  4-Phospho-L-aspartate => L-Aspartate 4-semialdehyde. L-Aspartate 4-semialdehyde + Orthophosphate + NADP+ <=> 4-Phospho-L-aspartate + NADPH + H+ (R02291, EC 1.2.1.11). Catalysed by aspartate-semialdehyde dehydrogenase: AQV86_03315.
  Glycine <=> L-Serine. 5,10-Methylenetetrahydrofolate + Glycine + H2O <=> Tetrahydrofolate + L-Serine (R00945, EC 2.1.2.1). Catalysed by glycine hydroxymethyltransferase: AQV86_01670.
  Dihydrolipoylprotein => Lipoylprotein. Dihydrolipoylprotein + NAD+ <=> Lipoylprotein + NADH + H+ (R03815, EC 1.8.1.4). Catalysed by dihydrolipoyl dehydrogenase: AQV86_01195.
  2-Phospho-D-glycerate <=> 3-Phospho-D-glycerate (R01518, EC 5.4.2.12). Catalysed by 2,3-bisphosphoglycerate-independent phosphoglycerate mutase: AQV86_05805.
